Organism: Rhodovulum kholense. Proteins placed by automatic annotation (unreviewed entries).

Member: phosphatidylglycerol--prolipoprotein diacylglyceryl transferase (EC 2.5.1.145). Genes: lgt (C8N38_103136, A0A8E2VN93)
  L-cysteinyl-[prolipoprotein] + a 1,2-diacyl-sn-glycero-3-phospho-(1'-sn-glycerol) = an S-1,2-diacyl-sn-glyceryl-L-cysteinyl-[prolipoprotein] + sn-glycerol 1-phosphate + H(+) [RHEA:56712]

Pathway: lipoprotein biosynthesis (diacylglyceryl transfer) (protein modification) in Rhodovulum kholense.
